A KEGG organism pathway
Organism: Berryella wangjianweii (Prokaryotes > Bacteria > Actinomycetota > Berryella)
Derived from the reference map by orthology, which does not show that the pathway is active here.

## Genes
* secY (HLV38_00525): preprotein translocase subunit SecY [K03076]
* secE (HLV38_07185): preprotein translocase subunit SecE [K03073]
* secG (HLV38_02480): preprotein translocase subunit SecG [K03075]
* secD (HLV38_04400): protein translocase subunit SecD [K12257]
* HLV38_05355: YidC/Oxa1 family membrane protein insertase [K03217]
* secA (HLV38_00150): preprotein translocase subunit SecA [K03070; EC 7.4.2.8]
* ffh (HLV38_00675): signal recognition particle protein [K03106; EC 3.6.5.4]
* ftsY (HLV38_00670): signal recognition particle-docking protein FtsY [K03110]
* tatA (HLV38_02670): twin-arginine translocase TatA/TatE family subunit [K03116]
* tatA (HLV38_03980): twin-arginine translocase TatA/TatE family subunit [K03116]
* tatC (HLV38_03180): twin-arginine translocase subunit TatC [K03118]
* lepB (HLV38_00700): signal peptidase I [K03100; EC 3.4.21.89]
* lspA (HLV38_01505): signal peptidase II [K03101; EC 3.4.23.36]

The pathway described above: Protein export - Berryella wangjianweii
KEGG pathway bwa03060
Class: Genetic Information Processing > Folding, sorting and degradation
